2480810.8 (emmamglass/ProbioticsAndWomensHealth): Chlorocyclohexane and chlorobenzene degradation
Organism: Pseudoxanthomonas winnipegensis
13 reactions and 17 genes.
The model file names no subsystems; reactions are grouped by the subsystem or pathway that their identifiers have in BiGG, VMH, KEGG or MetaCyc, so a group may be only a fragment of its pathway.
The model names genes by KEGG entries, such as bstl:BBJ41_36445. These are probably homologs, not this organism's own genes.

reaction | equation | compartment | EC | gene rule | PMID
rxn02969 | 4-Chlorocatechol + O2 -> 3-Chloro-cis,cis-muconate + 2 H+ | cytosol | 1.13.11.1 | bstl:BBJ41_36445 | -
rxn03691 | H+ + 3-Chloro-cis,cis-muconate <-> Protoanemonin + CO2 + Cl- | cytosol | 5.5.1.1 | xsa:SB85_10170 or led:BBK82_43845 | -
LINB2-RXN | 2,4,5-Trichloro-2,5-cyclohexadiene-1-ol + H2O <-> 2,5-Dichloro-2,5-cyclohexadiene-1,4-diol + H+ + Cl- | cytosol | 3.8.1.5 | dia:Dtpsy_1592 or hch:HCH_05560 | -
1,3,4,6-Tetrachloro-1,4-cyclohexadiene chlorohydrolase | 1,3,4,6-Tetrachloro-1,4-cyclohexadiene + H2O <-> H+ + Cl- + 2,4,5-Trichloro-2,5-cyclohexadiene-1-ol | cytosol | 3.8.1.5 | dia:Dtpsy_1592 or hch:HCH_05560 | -
beta-hexachlorocyclohexane halidohydrolase | beta-BHC + H2O <-> beta-2,3,4,5,6-Pentachlorocyclohexanol + H+ + Cl- | cytosol | 3.8.1.5 | dia:Dtpsy_1592 or hch:HCH_05560 | -
beta-2,3,4,5,6-Pentachlorocyclohexanol halidohydrolase | H2O + beta-2,3,4,5,6-Pentachlorocyclohexanol <-> beta-2,3,5,6-Tetrachloro-1,4-cyclohexanediol + H+ + Cl- | cytosol | 3.8.1.5 | dia:Dtpsy_1592 or hch:HCH_05560 | -
Chloroacetic acid halidohydrolase | H2O + Chloroacetic acid <-> H+ + Cl- + Glycolate | cytosol | 3.8.1.2, 3.8.1.3 | bcep:APZ15_36080 or mhey:H2LOC_016615 | -
Protoanemonin lactonohydrolase | Protoanemonin + H2O <-> cis-Acetylacrylate + H+ | cytosol | 3.1.1.45 | ctm:Cabther_B0114 or agv:OJF2_09850 or llu:AKJ09_01258 or lfp:Y981_00585 or para:BTO02_20250 or xba:C7S18_18470 or srj:SRO_0439 or rta:Rta_03090 or psd:DSC_06955 or nev:NTE_03129 | -
tetrachlorocatechol:oxygen 1,2-oxidoreductase | Tetrachloro-1,2-benzenediol + O2 -> Tetrachloro-cis,cis-muconate + H+ | cytosol | 1.13.11.1 | bstl:BBJ41_36445 | -
4-carboxymethylenebut-2-en-4-olide lactonohydrolase | trans-4-Carboxymethylenebut-2-en-4-olide + H2O <-> Maleylacetate + H+ | cytosol | 3.1.1.45 | ctm:Cabther_B0114 or agv:OJF2_09850 or llu:AKJ09_01258 or lfp:Y981_00585 or para:BTO02_20250 or xba:C7S18_18470 or srj:SRO_0439 or rta:Rta_03090 or psd:DSC_06955 or nev:NTE_03129 | -
4-Carboxymethylenebut-2-en-4-olide lactonohydrolase | 4-Carboxymethylenebut-2-en-4-olide + H2O <-> H+ + Maleylacetate | cytosol | 3.1.1.45 | ctm:Cabther_B0114 or agv:OJF2_09850 or llu:AKJ09_01258 or lfp:Y981_00585 or para:BTO02_20250 or xba:C7S18_18470 or srj:SRO_0439 or rta:Rta_03090 or psd:DSC_06955 or nev:NTE_03129 | -
4-carboxymethylenebut-2-en-4-olide lactonohydrolase | 2,5-Dichloro-carboxymethylenebut-2-en-4-olide + H2O -> 2,5-Dichloro-4-oxohex-2-enedioate + H+ | cytosol | 3.1.1.45 | ctm:Cabther_B0114 or agv:OJF2_09850 or llu:AKJ09_01258 or lfp:Y981_00585 or para:BTO02_20250 or xba:C7S18_18470 or srj:SRO_0439 or rta:Rta_03090 or psd:DSC_06955 or nev:NTE_03129 | -
2,3,5-trichlorodienelactone lactonohydrolase | 2,3,5-Trichlorodienelactone + H2O -> 2,3,5-Trichloromaleylacetate + H+ | cytosol | 3.1.1.45 | ctm:Cabther_B0114 or agv:OJF2_09850 or llu:AKJ09_01258 or lfp:Y981_00585 or para:BTO02_20250 or xba:C7S18_18470 or srj:SRO_0439 or rta:Rta_03090 or psd:DSC_06955 or nev:NTE_03129 | -

Genes: bstl:BBJ41_36445, ctm:Cabther_B0114, agv:OJF2_09850, llu:AKJ09_01258, lfp:Y981_00585, para:BTO02_20250, xba:C7S18_18470, srj:SRO_0439, rta:Rta_03090, psd:DSC_06955, nev:NTE_03129, xsa:SB85_10170, led:BBK82_43845, dia:Dtpsy_1592, hch:HCH_05560, bcep:APZ15_36080, mhey:H2LOC_016615